KBase model GCF_000011745.1: Transport
Organism: Candidatus Blochmanniella pennsylvanica str. BPEN
14 reactions and 9 genes.
The model file names no subsystems; reactions are grouped by the subsystem or pathway that their identifiers have in BiGG, VMH, KEGG or MetaCyc, so a group may be only a fragment of its pathway.

1. phosphate ABC transporter permease protein (rxn11268_c0)
   PPi [cytosol] + H+ [cytosol] => PPi [extracellular space] + H+ [extracellular space]
   Genes: BPEN_RS00120

2. salicin transport via PEP:Pyr PTS (rxn05647_c0)
   Phosphoenolpyruvate [cytosol] + Salicin [extracellular space] <=> Pyruvate [cytosol] + Salicin-6P [cytosol]
   Genes: BPEN_RS02605

3. cytochrome oxidase bo3 (ubiquinol-8: 2.5 protons) (rxn10113_c0)
   0.5 O2 [cytosol] + 2.5 H+ [cytosol] + Ubiquinol-8 [cytosol] => H2O [cytosol] + 2.5 H+ [extracellular space] + Ubiquinone-8 [cytosol]
   Genes: BPEN_RS01235 or BPEN_RS01225 or BPEN_RS01220 or BPEN_RS01230 or BPEN_RS01655

4. Aspartate-H+ symport (rxn05217_c0)
   L-Aspartate [extracellular space] + H+ [extracellular space] <=> L-Aspartate [cytosol] + H+ [cytosol]
   Genes: BPEN_RS00150

5. Inorganic phosphate transporter (rxn05312_c0), EC 2.A.20.-.-
   Phosphate [extracellular space] + H+ [extracellular space] <=> Phosphate [cytosol] + H+ [cytosol]
   Genes: BPEN_RS00120

6. cobalt transport in/out via permease (no H+) (rxn10474_c0)
   Co2+ [cytosol] <=> Co2+ [extracellular space]
   Genes: BPEN_RS02945

7. O2 transport via diffusion (rxn05468_c0)
   O2 [extracellular space] <=> O2 [cytosol]

8. CO2 transporter via diffusion (rxn05467_c0)
   CO2 [extracellular space] <=> CO2 [cytosol]

9. chlorideion transport out via diffusion (rxn10473_c0)
   Cl- [extracellular space] => Cl- [cytosol]

10. Ammonia transport via diffusion (rxn05466_c0)
   NH3 [extracellular space] => NH3 [cytosol]

11. Copper transport via ABC system (rxn10481_c0)
   H2O [cytosol] + ATP [cytosol] + Cu2+ [extracellular space] => ADP [cytosol] + Phosphate [cytosol] + Cu2+ [cytosol] + H+ [cytosol]

12. transport of 4-hydroxybenzyl alcohol [extraorganism-cytosol](passive) (rxn12376_c0)
   4-Hydroxy-benzylalcohol [cytosol] => 4-Hydroxy-benzylalcohol [extracellular space]

13. Mg2+-importing ATPase (rxn10571_c0), EC 3.6.3.2, 7.2.2.m
   H2O [cytosol] + ATP [cytosol] + Mg [extracellular space] => ADP [cytosol] + Phosphate [cytosol] + H+ [cytosol] + Mg [cytosol]

14. magnesium transport in/out via permease (no H+) (rxn05616_c0), EC 1.A.35.-.-
   Mg [cytosol] <=> Mg [extracellular space]
   Genes: BPEN_RS02945